Pathway: Tryptophan metabolism - Xanthomonas indica
KEGG pathway xin00380
Organism: Xanthomonas indica (Prokaryotes > Bacteria > other Gammaproteobacteria > Xanthomonas)
Derived from the reference map by orthology, which does not show that the pathway is active here.
Only part of this genome's gene assignments is listed here.
Class: Metabolism > Amino acid metabolism

## Reactions
* 3-Hydroxy-L-kynurenine => 3-Hydroxyanthranilate. 3-Hydroxy-L-kynurenine + H2O <=> 3-Hydroxyanthranilate + L-Alanine (R02668, EC 3.7.1.3). Catalysed by kynureninase: kynU (Q7W82_14430).
* 3-Hydroxyanthranilate => Cinnavalininate. 2 3-Hydroxyanthranilate + 4 Oxygen <=> Cinnavalininate + 2 Superoxide + 2 Hydrogen peroxide + 2 H+ (R02670, EC 1.11.1.21). Catalysed by catalase-peroxidase: katG (Q7W82_08960).
* L-Formylkynurenine => Formylanthranilate. L-Formylkynurenine + H2O <=> Formylanthranilate + L-Alanine (R03936, EC 3.7.1.3). Catalysed by kynureninase: kynU.
* L-Kynurenine => Anthranilate. L-Kynurenine + H2O <=> Anthranilate + L-Alanine (R00987, EC 3.7.1.3). Catalysed by kynureninase: kynU.
* 3-Hydroxykynurenamine => 4,8-Dihydroxyquinoline. 3-Hydroxykynurenamine + Oxygen <=> 4,8-Dihydroxyquinoline + Ammonia + Hydrogen peroxide (R04907, EC 1.4.3.4). Catalysed by monoamine oxidase: Q7W82_18760.
* 2-Oxoadipate => Glutaryl-CoA. 2-Oxoadipate + CoA + NAD+ <=> Glutaryl-CoA + CO2 + NADH + H+ (R01933, EC 1.2.1.-). Catalysed by dihydrolipoyl dehydrogenase: lpdA (Q7W82_05610), lpdA (Q7W82_14635); 2-oxoglutarate dehydrogenase E2 component (dihydrolipoamide succinyltransferase): sucB (Q7W82_14630).
* 5-Hydroxykynurenamine => 4,6-Dihydroxyquinoline. 5-Hydroxykynurenamine + H2O + Oxygen <=> 4,6-Dihydroxyquinoline + Ammonia + Hydrogen peroxide + H2O (R04908, EC 1.4.3.4). Catalysed by monoamine oxidase: Q7W82_18760.
* Serotonin => 5-Hydroxyindoleacetaldehyde. Serotonin + H2O + Oxygen <=> 5-Hydroxyindoleacetaldehyde + Ammonia + Hydrogen peroxide (R02908, EC 1.4.3.4). Catalysed by monoamine oxidase: Q7W82_18760.
* Tryptamine => Indole-3-acetaldehyde. Tryptamine + H2O + Oxygen <=> Indole-3-acetaldehyde + Ammonia + Hydrogen peroxide (R02173, EC 1.4.3.4). Catalysed by monoamine oxidase: Q7W82_18760.
